# Thhalv10004973m.g targets (part 2 of 2)

Organism: Eutrema salsugineum
Source: PlantRegMap
Method: promoter motif matches that lie in conserved elements or pass the FunTFBS conservation filter

Targets with a motif in a conserved element, continued:
Thhalv10013015m.g, Thhalv10011650m.g, Thhalv10020535m.g, Thhalv10004213m.g, Thhalv10026610m.g, Thhalv10006607m.g, Thhalv10007545m.g, Thhalv10021715m.g, Thhalv10017703m.g, Thhalv10024148m.g, Thhalv10025283m.g, Thhalv10018267m.g, Thhalv10013117m.g, Thhalv10012891m.g, Thhalv10016747m.g, Thhalv10021218m.g, Thhalv10027729m.g, Thhalv10020825m.g, Thhalv10002333m.g, Thhalv10023612m.g, Thhalv10025560m.g, Thhalv10013571m.g, Thhalv10001040m.g, Thhalv10001284m.g, Thhalv10009826m.g,
Thhalv10007831m.g, Thhalv10011537m.g, Thhalv10008298m.g, Thhalv10017061m.g, Thhalv10022626m.g, Thhalv10028905m.g, Thhalv10019963m.g, Thhalv10019986m.g, Thhalv10004110m.g, Thhalv10027216m.g, Thhalv10008738m.g, Thhalv10007716m.g, Thhalv10007637m.g, Thhalv10024983m.g, Thhalv10008577m.g, Thhalv10014049m.g, Thhalv10002403m.g, Thhalv10015815m.g, Thhalv10018309m.g, Thhalv10027396m.g, Thhalv10000418m.g, Thhalv10006556m.g, Thhalv10011726m.g, Thhalv10018260m.g, Thhalv10013195m.g,
Thhalv10009621m.g, Thhalv10027235m.g, Thhalv10026170m.g, Thhalv10027164m.g, Thhalv10019341m.g, Thhalv10007754m.g, Thhalv10004788m.g, Thhalv10024642m.g, Thhalv10026434m.g, Thhalv10006867m.g, Thhalv10004811m.g, Thhalv10019977m.g, Thhalv10009349m.g, Thhalv10004404m.g, Thhalv10000691m.g, Thhalv10007504m.g, Thhalv10015396m.g, Thhalv10022353m.g, Thhalv10012678m.g, Thhalv10002672m.g, Thhalv10014256m.g, Thhalv10015380m.g, Thhalv10022432m.g, Thhalv10025266m.g, Thhalv10016994m.g,
Thhalv10006375m.g, Thhalv10028294m.g, Thhalv10023872m.g, Thhalv10018334m.g, Thhalv10009337m.g, Thhalv10005880m.g, Thhalv10015097m.g, Thhalv10018319m.g, Thhalv10004913m.g, Thhalv10016764m.g, Thhalv10003711m.g, Thhalv10018219m.g, Thhalv10028803m.g, Thhalv10021026m.g, Thhalv10017336m.g, Thhalv10007183m.g, Thhalv10004273m.g, Thhalv10018206m.g, Thhalv10008878m.g, Thhalv10008660m.g, Thhalv10026144m.g, Thhalv10008133m.g, Thhalv10015417m.g, Thhalv10002839m.g, Thhalv10013478m.g,
Thhalv10025570m.g, Thhalv10026727m.g, Thhalv10008824m.g, Thhalv10014622m.g, Thhalv10027199m.g, Thhalv10001426m.g, Thhalv10024115m.g, Thhalv10010256m.g, Thhalv10028864m.g, Thhalv10027020m.g, Thhalv10009905m.g, Thhalv10011437m.g, Thhalv10021312m.g, Thhalv10025027m.g, Thhalv10010989m.g, Thhalv10014398m.g, Thhalv10017892m.g, Thhalv10024986m.g, Thhalv10013654m.g, Thhalv10021434m.g, Thhalv10028442m.g, Thhalv10008595m.g, Thhalv10026968m.g, Thhalv10016771m.g, Thhalv10024471m.g,
Thhalv10007847m.g, Thhalv10020569m.g, Thhalv10022557m.g, Thhalv10010194m.g, Thhalv10018177m.g, Thhalv10026152m.g, Thhalv10006080m.g, Thhalv10017068m.g, Thhalv10015861m.g, Thhalv10022191m.g, Thhalv10028614m.g, Thhalv10001948m.g, Thhalv10005098m.g, Thhalv10021361m.g, Thhalv10021734m.g, Thhalv10021634m.g, Thhalv10006173m.g, Thhalv10011676m.g, Thhalv10022493m.g, Thhalv10006014m.g, Thhalv10006729m.g, Thhalv10001971m.g, Thhalv10014756m.g, Thhalv10005837m.g, Thhalv10005955m.g,
Thhalv10004068m.g, Thhalv10003430m.g, Thhalv10011997m.g, Thhalv10026584m.g, Thhalv10004991m.g, Thhalv10010115m.g, Thhalv10021604m.g, Thhalv10020102m.g, Thhalv10018303m.g, Thhalv10006579m.g, Thhalv10008051m.g, Thhalv10000942m.g, Thhalv10012492m.g, Thhalv10021799m.g, Thhalv10024302m.g, Thhalv10013102m.g, Thhalv10005790m.g, Thhalv10022284m.g, Thhalv10021515m.g, Thhalv10025910m.g, Thhalv10023929m.g, Thhalv10019297m.g, Thhalv10015079m.g, Thhalv10019314m.g, Thhalv10014612m.g,
Thhalv10007576m.g, Thhalv10019085m.g, Thhalv10010760m.g, Thhalv10023272m.g, Thhalv10019447m.g, Thhalv10025993m.g, Thhalv10010448m.g, Thhalv10025120m.g, Thhalv10024179m.g, Thhalv10013708m.g, Thhalv10004752m.g, Thhalv10001944m.g, Thhalv10006642m.g, Thhalv10028774m.g, Thhalv10004791m.g, Thhalv10018278m.g, Thhalv10028349m.g, Thhalv10015674m.g, Thhalv10002594m.g, Thhalv10013229m.g, Thhalv10022547m.g, Thhalv10004256m.g, Thhalv10019581m.g, Thhalv10011065m.g, Thhalv10008520m.g,
Thhalv10002944m.g, Thhalv10021676m.g, Thhalv10014094m.g, Thhalv10013424m.g, Thhalv10028993m.g, Thhalv10021770m.g, Thhalv10029180m.g, Thhalv10003967m.g, Thhalv10013466m.g, Thhalv10013043m.g, Thhalv10004427m.g, Thhalv10016711m.g, Thhalv10006990m.g, Thhalv10025608m.g, Thhalv10003627m.g, Thhalv10020397m.g, Thhalv10021228m.g, Thhalv10016090m.g, Thhalv10021142m.g, Thhalv10018351m.g, Thhalv10014835m.g, Thhalv10027454m.g, Thhalv10024455m.g, Thhalv10027281m.g, Thhalv10020033m.g,
Thhalv10028370m.g, Thhalv10012834m.g, Thhalv10008683m.g, Thhalv10025364m.g, Thhalv10012137m.g, Thhalv10022038m.g, Thhalv10010606m.g, Thhalv10002374m.g, Thhalv10021097m.g, Thhalv10016083m.g, Thhalv10025875m.g, Thhalv10029017m.g, Thhalv10006692m.g, Thhalv10024574m.g, Thhalv10020867m.g, Thhalv10018104m.g, Thhalv10027483m.g, Thhalv10009681m.g, Thhalv10010227m.g, Thhalv10006858m.g, Thhalv10019166m.g, Thhalv10011124m.g, Thhalv10010215m.g, Thhalv10001106m.g, Thhalv10002706m.g,
Thhalv10028262m.g, Thhalv10022941m.g, Thhalv10027659m.g, Thhalv10028417m.g, Thhalv10022749m.g, Thhalv10016398m.g, Thhalv10022362m.g, Thhalv10021213m.g, Thhalv10024723m.g, Thhalv10025330m.g, Thhalv10005821m.g, Thhalv10002382m.g, Thhalv10028131m.g, Thhalv10024527m.g, Thhalv10028589m.g, Thhalv10020874m.g, Thhalv10013989m.g, Thhalv10001567m.g, Thhalv10010031m.g, Thhalv10023777m.g, Thhalv10019201m.g, Thhalv10024449m.g, Thhalv10023291m.g, Thhalv10019262m.g, Thhalv10026083m.g,
Thhalv10012753m.g, Thhalv10006946m.g, Thhalv10025856m.g, Thhalv10021141m.g, Thhalv10022601m.g, Thhalv10023718m.g, Thhalv10008926m.g, Thhalv10018096m.g, Thhalv10013124m.g, Thhalv10029052m.g, Thhalv10018615m.g, Thhalv10018989m.g, Thhalv10018005m.g, Thhalv10015076m.g, Thhalv10024227m.g, Thhalv10015391m.g, Thhalv10003294m.g, Thhalv10015189m.g, Thhalv10015692m.g, Thhalv10025946m.g, Thhalv10024251m.g, Thhalv10001456m.g, Thhalv10025592m.g, Thhalv10001438m.g, Thhalv10024489m.g,
Thhalv10007876m.g, Thhalv10007762m.g, Thhalv10012552m.g, Thhalv10023504m.g, Thhalv10020482m.g, Thhalv10011303m.g, Thhalv10005951m.g, Thhalv10007091m.g, Thhalv10019452m.g, Thhalv10004006m.g, Thhalv10013039m.g, Thhalv10023869m.g, Thhalv10026132m.g, Thhalv10004852m.g, Thhalv10025911m.g, Thhalv10022562m.g, Thhalv10016390m.g, Thhalv10003691m.g, Thhalv10024497m.g, Thhalv10012783m.g, Thhalv10005373m.g, Thhalv10022439m.g, Thhalv10000270m.g, Thhalv10014528m.g, Thhalv10010295m.g,
Thhalv10015601m.g, Thhalv10025954m.g, Thhalv10021767m.g, Thhalv10009237m.g, Thhalv10024426m.g, Thhalv10005726m.g, Thhalv10012806m.g, Thhalv10013250m.g, Thhalv10014223m.g, Thhalv10009143m.g, Thhalv10019950m.g, Thhalv10003838m.g, Thhalv10021683m.g, Thhalv10007188m.g, Thhalv10020013m.g, Thhalv10020764m.g, Thhalv10001634m.g, Thhalv10019106m.g, Thhalv10019092m.g, Thhalv10010337m.g, Thhalv10017503m.g, Thhalv10020222m.g, Thhalv10028641m.g, Thhalv10004486m.g, Thhalv10010909m.g,
Thhalv10017059m.g, Thhalv10024554m.g, Thhalv10013735m.g, Thhalv10021197m.g, Thhalv10028025m.g, Thhalv10014193m.g, Thhalv10016346m.g, Thhalv10008264m.g, Thhalv10011655m.g, Thhalv10017527m.g, Thhalv10026272m.g, Thhalv10001643m.g, Thhalv10005831m.g, Thhalv10026959m.g, Thhalv10012308m.g, Thhalv10011049m.g, Thhalv10014353m.g, Thhalv10001076m.g, Thhalv10028095m.g, Thhalv10025286m.g, Thhalv10014435m.g, Thhalv10014198m.g, Thhalv10005259m.g, Thhalv10002001m.g, Thhalv10028718m.g,
Thhalv10015320m.g, Thhalv10017310m.g, Thhalv10025054m.g, Thhalv10016015m.g, Thhalv10009828m.g, Thhalv10006384m.g, Thhalv10024609m.g, Thhalv10027024m.g, Thhalv10007296m.g, Thhalv10010212m.g, Thhalv10020720m.g, Thhalv10014828m.g, Thhalv10007127m.g, Thhalv10017925m.g, Thhalv10018541m.g, Thhalv10028986m.g, Thhalv10001912m.g, Thhalv10010498m.g, Thhalv10026197m.g, Thhalv10000949m.g, Thhalv10010341m.g, Thhalv10026563m.g, Thhalv10024256m.g, Thhalv10005089m.g, Thhalv10004101m.g,
Thhalv10001610m.g, Thhalv10001957m.g, Thhalv10015969m.g, Thhalv10023125m.g, Thhalv10005192m.g, Thhalv10004693m.g, Thhalv10013967m.g, Thhalv10016134m.g, Thhalv10026300m.g, Thhalv10016386m.g, Thhalv10019786m.g, Thhalv10022476m.g, Thhalv10011211m.g, Thhalv10004340m.g, Thhalv10013981m.g, Thhalv10013710m.g, Thhalv10019050m.g, Thhalv10010492m.g, Thhalv10003863m.g, Thhalv10014228m.g, Thhalv10020668m.g, Thhalv10008942m.g, Thhalv10013467m.g, Thhalv10014252m.g, Thhalv10013959m.g,
Thhalv10010040m.g, Thhalv10006055m.g, Thhalv10007923m.g, Thhalv10025541m.g, Thhalv10029063m.g, Thhalv10006083m.g, Thhalv10001455m.g, Thhalv10026290m.g, Thhalv10021284m.g, Thhalv10008034m.g, Thhalv10026587m.g, Thhalv10020983m.g, Thhalv10007288m.g, Thhalv10020007m.g, Thhalv10013953m.g, Thhalv10018098m.g, Thhalv10025354m.g, Thhalv10014752m.g, Thhalv10026445m.g, Thhalv10027521m.g, Thhalv10018762m.g, Thhalv10018241m.g, Thhalv10007895m.g, Thhalv10023336m.g, Thhalv10008121m.g,
Thhalv10020851m.g, Thhalv10009285m.g, Thhalv10022581m.g, Thhalv10009723m.g, Thhalv10021072m.g, Thhalv10028638m.g, Thhalv10013754m.g, Thhalv10007596m.g, Thhalv10008558m.g, Thhalv10007287m.g, Thhalv10000315m.g, Thhalv10000907m.g, Thhalv10021642m.g, Thhalv10005715m.g, Thhalv10010914m.g, Thhalv10004944m.g, Thhalv10003852m.g, Thhalv10009659m.g, Thhalv10011318m.g, Thhalv10006889m.g, Thhalv10008043m.g, Thhalv10009408m.g, Thhalv10028782m.g, Thhalv10023739m.g, Thhalv10002311m.g,
Thhalv10008183m.g, Thhalv10011482m.g, Thhalv10018270m.g, Thhalv10002616m.g, Thhalv10025734m.g, Thhalv10025802m.g, Thhalv10009290m.g, Thhalv10018312m.g, Thhalv10000314m.g, Thhalv10006844m.g, Thhalv10024555m.g, Thhalv10014494m.g, Thhalv10010747m.g, Thhalv10003310m.g, Thhalv10001495m.g, Thhalv10011358m.g, Thhalv10012984m.g, Thhalv10026328m.g, Thhalv10010934m.g, Thhalv10009682m.g, Thhalv10006570m.g, Thhalv10013493m.g, Thhalv10006788m.g, Thhalv10006048m.g, Thhalv10025513m.g,
Thhalv10003720m.g, Thhalv10028953m.g, Thhalv10016686m.g, Thhalv10026969m.g, Thhalv10025794m.g, Thhalv10018950m.g, Thhalv10028809m.g, Thhalv10013906m.g, Thhalv10017993m.g, Thhalv10025350m.g, Thhalv10009379m.g, Thhalv10019965m.g, Thhalv10006645m.g, Thhalv10004336m.g, Thhalv10000909m.g, Thhalv10023192m.g, Thhalv10005794m.g, Thhalv10013569m.g, Thhalv10009046m.g, Thhalv10029253m.g, Thhalv10016212m.g, Thhalv10008299m.g, Thhalv10010430m.g, Thhalv10014122m.g, Thhalv10018229m.g,
Thhalv10016427m.g, Thhalv10014978m.g, Thhalv10028400m.g, Thhalv10015067m.g, Thhalv10016262m.g, Thhalv10014005m.g, Thhalv10003924m.g, Thhalv10003869m.g, Thhalv10020686m.g, Thhalv10008395m.g, Thhalv10016668m.g, Thhalv10018757m.g, Thhalv10014987m.g, Thhalv10000043m.g, Thhalv10018253m.g, Thhalv10009825m.g, Thhalv10000269m.g, Thhalv10000137m.g, Thhalv10021053m.g, Thhalv10028412m.g, Thhalv10005734m.g, Thhalv10021622m.g, Thhalv10014367m.g, Thhalv10013728m.g, Thhalv10019976m.g,
Thhalv10021506m.g, Thhalv10016555m.g, Thhalv10017881m.g, Thhalv10002727m.g, Thhalv10019239m.g, Thhalv10009421m.g, Thhalv10000085m.g, Thhalv10015733m.g, Thhalv10029345m.g, Thhalv10015784m.g, Thhalv10003943m.g, Thhalv10019612m.g, Thhalv10001759m.g, Thhalv10013696m.g, Thhalv10023617m.g, Thhalv10001514m.g, Thhalv10009824m.g, Thhalv10012516m.g, Thhalv10002997m.g, Thhalv10021279m.g, Thhalv10002315m.g, Thhalv10013543m.g, Thhalv10012528m.g, Thhalv10027319m.g, Thhalv10009025m.g,
Thhalv10008262m.g, Thhalv10013799m.g, Thhalv10025612m.g, Thhalv10017245m.g, Thhalv10009195m.g, Thhalv10021777m.g, Thhalv10001225m.g, Thhalv10013700m.g, Thhalv10017474m.g, Thhalv10009062m.g, Thhalv10005016m.g, Thhalv10005718m.g, Thhalv10026891m.g, Thhalv10018373m.g, Thhalv10014979m.g, Thhalv10005800m.g, Thhalv10009584m.g, Thhalv10012368m.g, Thhalv10018922m.g, Thhalv10014647m.g, Thhalv10005325m.g, Thhalv10025017m.g, Thhalv10021446m.g, Thhalv10007383m.g, Thhalv10015656m.g,
Thhalv10018377m.g, Thhalv10007792m.g, Thhalv10007185m.g, Thhalv10028465m.g, Thhalv10016248m.g, Thhalv10008269m.g, Thhalv10027219m.g, Thhalv10025344m.g, Thhalv10006139m.g, Thhalv10014534m.g, Thhalv10009096m.g, Thhalv10026647m.g, Thhalv10019051m.g, Thhalv10003654m.g, Thhalv10024185m.g, Thhalv10010175m.g, Thhalv10025196m.g, Thhalv10018522m.g, Thhalv10024826m.g, Thhalv10028781m.g, Thhalv10017472m.g, Thhalv10023564m.g, Thhalv10022032m.g, Thhalv10015849m.g, Thhalv10000318m.g,
Thhalv10024270m.g, Thhalv10000852m.g, Thhalv10015550m.g, Thhalv10021380m.g, Thhalv10004994m.g, Thhalv10013373m.g, Thhalv10024961m.g, Thhalv10010982m.g, Thhalv10023776m.g, Thhalv10025849m.g, Thhalv10012644m.g, Thhalv10021174m.g, Thhalv10026362m.g, Thhalv10028857m.g, Thhalv10008791m.g, Thhalv10016684m.g, Thhalv10004604m.g, Thhalv10002904m.g, Thhalv10024269m.g, Thhalv10009327m.g, Thhalv10023594m.g, Thhalv10010411m.g, Thhalv10013133m.g, Thhalv10017647m.g, Thhalv10012498m.g,
Thhalv10007833m.g, Thhalv10019274m.g, Thhalv10005114m.g, Thhalv10003995m.g, Thhalv10028911m.g, Thhalv10023397m.g, Thhalv10021240m.g, Thhalv10025294m.g, Thhalv10029315m.g, Thhalv10028537m.g, Thhalv10007063m.g, Thhalv10029499m.g, Thhalv10012449m.g, Thhalv10013067m.g, Thhalv10001559m.g, Thhalv10017998m.g, Thhalv10029109m.g, Thhalv10021563m.g, Thhalv10014837m.g, Thhalv10022565m.g, Thhalv10025271m.g, Thhalv10022592m.g, Thhalv10002612m.g, Thhalv10010203m.g, Thhalv10009696m.g,
Thhalv10020955m.g, Thhalv10012756m.g, Thhalv10001525m.g, Thhalv10021250m.g, Thhalv10006160m.g, Thhalv10011000m.g, Thhalv10024374m.g, Thhalv10017872m.g, Thhalv10016146m.g, Thhalv10005461m.g, Thhalv10024637m.g, Thhalv10000084m.g, Thhalv10010025m.g, Thhalv10005448m.g, Thhalv10006150m.g, Thhalv10007389m.g, Thhalv10019940m.g, Thhalv10012929m.g, Thhalv10022704m.g, Thhalv10007003m.g, Thhalv10007790m.g, Thhalv10008789m.g, Thhalv10004582m.g, Thhalv10019052m.g, Thhalv10012923m.g,
Thhalv10016654m.g, Thhalv10001302m.g, Thhalv10026380m.g, Thhalv10020371m.g, Thhalv10025013m.g, Thhalv10027657m.g, Thhalv10009017m.g, Thhalv10010357m.g, Thhalv10004765m.g, Thhalv10003682m.g, Thhalv10018358m.g, Thhalv10016197m.g, Thhalv10000923m.g, Thhalv10008542m.g, Thhalv10015488m.g, Thhalv10021157m.g, Thhalv10013866m.g, Thhalv10009402m.g, Thhalv10025549m.g, Thhalv10027072m.g, Thhalv10024139m.g, Thhalv10023525m.g, Thhalv10018990m.g, Thhalv10018029m.g, Thhalv10021298m.g,
Thhalv10010582m.g, Thhalv10012721m.g, Thhalv10015071m.g, Thhalv10026108m.g, Thhalv10013545m.g, Thhalv10010981m.g, Thhalv10005828m.g, Thhalv10025186m.g, Thhalv10007475m.g, Thhalv10007345m.g, Thhalv10008868m.g, Thhalv10016952m.g, Thhalv10016847m.g, Thhalv10020471m.g, Thhalv10013850m.g, Thhalv10011359m.g, Thhalv10019343m.g, Thhalv10021010m.g, Thhalv10014121m.g, Thhalv10026942m.g, Thhalv10029241m.g, Thhalv10007160m.g, Thhalv10008783m.g, Thhalv10023975m.g, Thhalv10021768m.g,
Thhalv10024959m.g, Thhalv10006192m.g, Thhalv10010153m.g, Thhalv10006899m.g, Thhalv10007298m.g, Thhalv10012374m.g, Thhalv10029407m.g, Thhalv10021941m.g, Thhalv10015229m.g, Thhalv10012499m.g, Thhalv10018034m.g, Thhalv10013477m.g, Thhalv10029271m.g, Thhalv10006529m.g, Thhalv10008194m.g, Thhalv10017822m.g, Thhalv10017262m.g, Thhalv10019806m.g, Thhalv10007219m.g, Thhalv10013483m.g, Thhalv10012670m.g, Thhalv10019068m.g, Thhalv10018661m.g, Thhalv10007328m.g, Thhalv10016137m.g,
Thhalv10028686m.g, Thhalv10006060m.g, Thhalv10027589m.g, Thhalv10018569m.g, Thhalv10010782m.g, Thhalv10004481m.g, Thhalv10008608m.g, Thhalv10013017m.g, Thhalv10004678m.g, Thhalv10013588m.g, Thhalv10008201m.g, Thhalv10029529m.g, Thhalv10006482m.g, Thhalv10026646m.g, Thhalv10028842m.g, Thhalv10020969m.g, Thhalv10026250m.g, Thhalv10012480m.g, Thhalv10012953m.g, Thhalv10011215m.g, Thhalv10007966m.g, Thhalv10015634m.g, Thhalv10016246m.g, Thhalv10018969m.g, Thhalv10013731m.g,
Thhalv10011415m.g, Thhalv10003839m.g, Thhalv10003765m.g, Thhalv10018668m.g, Thhalv10017095m.g, Thhalv10016484m.g, Thhalv10025816m.g, Thhalv10015202m.g, Thhalv10023785m.g, Thhalv10017508m.g, Thhalv10019265m.g, Thhalv10028584m.g, Thhalv10018680m.g, Thhalv10007735m.g, Thhalv10015921m.g, Thhalv10006115m.g, Thhalv10020367m.g, Thhalv10011291m.g, Thhalv10016516m.g, Thhalv10006597m.g, Thhalv10000407m.g, Thhalv10025961m.g, Thhalv10022443m.g, Thhalv10017746m.g, Thhalv10019788m.g,
Thhalv10021159m.g, Thhalv10028358m.g, Thhalv10020337m.g, Thhalv10021375m.g, Thhalv10014833m.g, Thhalv10009861m.g, Thhalv10008907m.g, Thhalv10017606m.g, Thhalv10022156m.g, Thhalv10007076m.g, Thhalv10012474m.g, Thhalv10001498m.g, Thhalv10022939m.g, Thhalv10000230m.g, Thhalv10014512m.g, Thhalv10021327m.g, Thhalv10008650m.g, Thhalv10019796m.g, Thhalv10010108m.g, Thhalv10010235m.g, Thhalv10002440m.g, Thhalv10011469m.g, Thhalv10010850m.g, Thhalv10003262m.g, Thhalv10013990m.g,
Thhalv10026911m.g, Thhalv10023098m.g, Thhalv10014808m.g, Thhalv10019026m.g, Thhalv10001019m.g, Thhalv10027047m.g, Thhalv10011891m.g, Thhalv10027491m.g, Thhalv10023456m.g, Thhalv10013161m.g, Thhalv10014547m.g, Thhalv10011571m.g, Thhalv10010423m.g, Thhalv10007517m.g, Thhalv10002446m.g, Thhalv10016043m.g, Thhalv10009411m.g, Thhalv10028472m.g, Thhalv10026651m.g, Thhalv10023539m.g, Thhalv10016057m.g, Thhalv10004971m.g, Thhalv10024004m.g, Thhalv10012865m.g, Thhalv10024559m.g,
Thhalv10003166m.g, Thhalv10023122m.g, Thhalv10014999m.g, Thhalv10004889m.g, Thhalv10018125m.g, Thhalv10022057m.g, Thhalv10026317m.g, Thhalv10010523m.g, Thhalv10014851m.g, Thhalv10018574m.g, Thhalv10010064m.g, Thhalv10024738m.g, Thhalv10022387m.g, Thhalv10005725m.g, Thhalv10024746m.g, Thhalv10006204m.g, Thhalv10021131m.g, Thhalv10002172m.g, Thhalv10022647m.g, Thhalv10016036m.g, Thhalv10009707m.g, Thhalv10006526m.g, Thhalv10022109m.g, Thhalv10005492m.g, Thhalv10015742m.g,
Thhalv10006550m.g, Thhalv10015850m.g, Thhalv10016101m.g, Thhalv10006472m.g, Thhalv10015871m.g, Thhalv10016947m.g, Thhalv10009525m.g, Thhalv10006552m.g, Thhalv10004636m.g, Thhalv10007065m.g, Thhalv10001366m.g, Thhalv10019587m.g, Thhalv10022040m.g, Thhalv10019519m.g, Thhalv10009015m.g, Thhalv10014418m.g, Thhalv10007826m.g, Thhalv10000568m.g, Thhalv10013616m.g, Thhalv10019904m.g, Thhalv10008688m.g, Thhalv10020790m.g, Thhalv10024175m.g, Thhalv10012831m.g, Thhalv10009773m.g,
Thhalv10005184m.g, Thhalv10013289m.g, Thhalv10026461m.g, Thhalv10012777m.g, Thhalv10006410m.g, Thhalv10000803m.g, Thhalv10011152m.g, Thhalv10004358m.g, Thhalv10001175m.g, Thhalv10003527m.g, Thhalv10003808m.g, Thhalv10013198m.g, Thhalv10008025m.g, Thhalv10026538m.g, Thhalv10014755m.g, Thhalv10024900m.g, Thhalv10029022m.g, Thhalv10020062m.g, Thhalv10008404m.g, Thhalv10005256m.g, Thhalv10024377m.g, Thhalv10019434m.g, Thhalv10004549m.g, Thhalv10026760m.g, Thhalv10001294m.g,
Thhalv10006609m.g, Thhalv10010381m.g, Thhalv10023183m.g, Thhalv10003154m.g, Thhalv10012503m.g, Thhalv10000556m.g, Thhalv10006958m.g, Thhalv10006730m.g, Thhalv10017027m.g, Thhalv10005369m.g, Thhalv10025800m.g, Thhalv10015237m.g, Thhalv10009966m.g, Thhalv10026206m.g, Thhalv10006737m.g, Thhalv10006685m.g, Thhalv10021608m.g, Thhalv10008894m.g, Thhalv10018393m.g, Thhalv10027262m.g, Thhalv10007149m.g, Thhalv10010658m.g, Thhalv10001773m.g, Thhalv10012905m.g, Thhalv10021503m.g,
Thhalv10006389m.g
